Protein translocation > endoplasmic reticulum > co-translational insertion system > SRP (signal recognition particle) complex > component SRP14
Tarenaya hassleriana, MapMan bin assignment (PLAZA 5.0)

Identifier: 23.3.1.1.4
Parent bin: Protein translocation > endoplasmic reticulum > co-translational insertion system > SRP (signal recognition particle) complex

Genes assigned to this bin (2):
- THA.LOC104802323
- THA.LOC104819704
